Peptidoglycan biosynthesis in Streptococcus pyogenes

Class: Cell wall biogenesis. Proteins placed by automatic annotation (unreviewed entries).

Member: tetrahydrofolate synthase (EC 6.3.2.17). Genes: folC (Q935W5)
  (6S)-5,6,7,8-tetrahydrofolyl-(gamma-L-Glu)(n) + L-glutamate + ATP = (6S)-5,6,7,8-tetrahydrofolyl-(gamma-L-Glu)(n+1) + ADP + phosphate + H(+) [RHEA:10580]
Member: lipid II isoglutaminyl synthase (glutamine-hydrolyzing) (EC 6.3.5.13); glutaminase (EC 3.5.1.2). Genes: gatD (E0F67_01185, A0A5S4TG60)
  beta-D-GlcNAc-(1->4)-Mur2Ac(oyl-L-Ala-gamma-D-Glu-L-Lys-D-Ala-D-Ala)-di-trans,octa-cis-undecaprenyl diphosphate + L-glutamine + ATP + H2O = beta-D-GlcNAc-(1->4)-Mur2Ac(oyl-L-Ala-D-isoglutaminyl-L-Lys-D-Ala-D-Ala)-di-trans,octa-cis-undecaprenyl diphosphate + L-glutamate + ADP + phosphate + H(+) [RHEA:57928]
  L-glutamine + H2O = L-glutamate + NH4(+) [RHEA:15889]
Member: lipid II isoglutaminyl synthase (glutamine-hydrolyzing) (EC 6.3.5.13). Genes: murT (SAMEA1711581_01631, A0A8B6J667)
  beta-D-GlcNAc-(1->4)-Mur2Ac(oyl-L-Ala-gamma-D-Glu-L-Lys-D-Ala-D-Ala)-di-trans,octa-cis-undecaprenyl diphosphate + L-glutamine + ATP + H2O = beta-D-GlcNAc-(1->4)-Mur2Ac(oyl-L-Ala-D-isoglutaminyl-L-Lys-D-Ala-D-Ala)-di-trans,octa-cis-undecaprenyl diphosphate + L-glutamate + ADP + phosphate + H(+) [RHEA:57928]
  beta-D-GlcNAc-(1->4)-Mur2Ac(oyl-L-Ala-gamma-D-Glu-L-Lys-D-Ala-D-Ala)-di-trans,octa-cis-undecaprenyl diphosphate + ATP = beta-D-GlcNAc-(1->4)-Mur2Ac(oyl-L-Ala-gamma-D-O-P-Glu-L-Lys-D-Ala-D-Ala)-di-trans,octa-cis-undecaprenyl diphosphate + ADP [RHEA:59488]
  beta-D-GlcNAc-(1->4)-Mur2Ac(oyl-L-Ala-gamma-D-O-P-Glu-L-Lys-D-Ala-D-Ala)-di-trans,octa-cis-undecaprenyl diphosphate + NH4(+) = beta-D-GlcNAc-(1->4)-Mur2Ac(oyl-L-Ala-D-isoglutaminyl-L-Lys-D-Ala-D-Ala)-di-trans,octa-cis-undecaprenyl diphosphate + phosphate + H(+) [RHEA:57932]
Other members. Genes: folC (O86884)
